Starch and sucrose metabolism - Geotalea uraniireducens
KEGG pathway gur00500
Organism: Geotalea uraniireducens (Prokaryotes > Bacteria > Thermodesulfobacteriota > Geotalea)
Genes are placed on KEGG's reference pathway by orthology. The organism may not use every step.
Class: Metabolism > Carbohydrate metabolism

[Glycogen degradation, glycogen => glucose-6P (module M00855, partly present)]
1) Starch => D-Glucose 1-phosphate. Starch + Orthophosphate <=> Amylose + D-Glucose 1-phosphate (R02111, EC 2.4.1.1). Catalysed by glycogen phosphorylase: Gura_3854, Gura_4193, Gura_1705, Gura_2661; 4-alpha-glucanotransferase: Gura_3250.
2) D-Glucose 1-phosphate <=> D-Glucose 6-phosphate (R08639, EC 5.4.2.2). Catalysed by phosphoglucomutase: Gura_2654.

[Further reactions]
* ADP-glucose => Amylose. ADP-glucose + Amylose <=> ADP + Amylose (R02421, EC 2.4.1.21). Catalysed by starch synthase: Gura_0858.
* Starch => Maltodextrin. Starch + n H2O <=> (n+1) Maltodextrin (R11261, EC 3.2.1.68). Catalysed by isoamylase: Gura_0805.
* D-Glucose 1-phosphate => UDP-glucose. UTP + D-Glucose 1-phosphate <=> Diphosphate + UDP-glucose (R00289, EC 2.7.7.9). Catalysed by UTP--glucose-1-phosphate uridylyltransferase: Gura_1172.
* D-Glucose 1-phosphate => CDP-glucose. CTP + D-Glucose 1-phosphate <=> Diphosphate + CDP-glucose (R00956, EC 2.7.7.33). Catalysed by glucose-1-phosphate cytidylyltransferase: Gura_3790.
* D-Glucose => D-Glucose 6-phosphate. ATP + D-Glucose <=> ADP + D-Glucose 6-phosphate (R00299, EC 2.7.1.2). Catalysed by glucokinase: Gura_2075.
* D-Glucose 6-phosphate <=> D-Fructose 6-phosphate (R00771, EC 5.3.1.9). Catalysed by glucose-6-phosphate isomerase: Gura_3752.
* Maltose => D-Glucose + Amylose. Amylose + n D-Glucose <=> n Maltose (R05196, EC 2.4.1.25). Catalysed by 4-alpha-glucanotransferase: Gura_3250.

[Compounds on the reference map, across all species]
UDP-glucose; D-Glucose; D-Fructose 6-phosphate; Sucrose; D-Glucose 6-phosphate; D-Fructose; D-Glucose 1-phosphate; Cellobiose; Maltose; Isomaltose; Starch; Dextran; GDP-glucose; ADP-glucose; CDP-glucose; beta-D-Glucose 1-phosphate; alpha,alpha'-Trehalose 6-phosphate; Amylose; Dextrin; Cellulose; beta-D-Glucoside; 1,3-beta-D-Glucan; Cyclomaltodextrin; alpha,alpha-Trehalose; alpha-D-Glucose 1,6-bisphosphate; Levanbiose; Cellodextrin; Maltodextrin; Sucrose 6'-phosphate; Maltose 6'-phosphate; (2,1-beta-D-Fructosyl)n; 6-Phospho-beta-D-glucosyl-(1,4)-D-glucose; 3-Ketosucrose; Levan; 1-alpha-D-[(1->4)-alpha-D-Glucosyl](n-1)-alpha-D-glucopyranoside; Sucrose 6-phosphate; alpha-Maltose 1-phosphate
